Heme synthesis in Leptotrichia hongkongensis JMUB5056
Subsystem of AGORA2 Leptotrichia hongkongensis JMUB5056, a genome-scale metabolic model of Leptotrichia hongkongensis JMUB5056, version 2.01. It holds 5 reactions and 5 genes.
Reactions are grouped by the subsystem they have in other AGORA2 strains.

- Coproporphyrinogen III + 2 H+ + O2 → 2 CO2 + 2 H2O + Protoporphyrinogen IX in the cytoplasm. Coproporphyrinogen Oxidase (O2 Required) (EC 1.3.3.3), encoded by Leptotrichia_hongkongensis_JMUB5056__.RAST.CDS.162. Rhea 18260; KEGG R03220; MetaNetX MNXR96880.
- L-Glutamate 1-semialdehyde ⇌ 5-Amino-4-oxopentanoate in the cytoplasm. glutamate-1-semialdehyde aminotransferase (EC 5.4.3.8), encoded by Leptotrichia_hongkongensis_JMUB5056__.RAST.CDS.450. MetaNetX MNXR2422.
- 2 5-Amino-4-oxopentanoate → 2 H2O + H+ + Porphobilinogen in the cytoplasm. Porphobilinogen Synthase (EC 4.2.1.24), encoded by Leptotrichia_hongkongensis_JMUB5056__.RAST.CDS.1856. Rhea 24067; KEGG R00036; MetaNetX MNXR103095.
- H2O + 4 Porphobilinogen → Hydroxymethylbilane + 4 Ammonium in the cytoplasm. Hydroxymethylbilane Synthase (EC 2.5.1.61, 4.3.1.8), encoded by Leptotrichia_hongkongensis_JMUB5056__.RAST.CDS.2233. Rhea 13188; KEGG R00084; MetaNetX MNXR100658.
- Hydroxymethylbilane → H2O + Uroporphyrinogen III in the cytoplasm. Uroporphyrinogen-Iii Synthase (EC 4.2.1.75), encoded by Leptotrichia_hongkongensis_JMUB5056__.RAST.CDS.2232. KEGG R03165; MetaNetX MNXR105139.

Genes: Leptotrichia_hongkongensis_JMUB5056__.RAST.CDS.162, Leptotrichia_hongkongensis_JMUB5056__.RAST.CDS.450, Leptotrichia_hongkongensis_JMUB5056__.RAST.CDS.2233, Leptotrichia_hongkongensis_JMUB5056__.RAST.CDS.1856, Leptotrichia_hongkongensis_JMUB5056__.RAST.CDS.2232